A KEGG organism pathway
Organism: Shewanella woodyi (Prokaryotes > Bacteria > other Gammaproteobacteria > Shewanella)
Projected from a reference pathway through KEGG orthologs, so not all of it need apply to this organism.

Reactions
  D-Glucose 1-phosphate => UDP-glucose. UTP + D-Glucose 1-phosphate <=> Diphosphate + UDP-glucose (R00289, EC 2.7.7.9). Catalysed by UTP--glucose-1-phosphate uridylyltransferase: Swoo_1714.
  D-Xylose => D-Xylonolactone. D-Xylose + NAD+ <=> D-Xylonolactone + NADH + H+ (R01429, EC 1.1.1.175). Catalysed by D-xylose 1-dehydrogenase: Swoo_3666.
  2,5-Dioxopentanoate => 2-Oxoglutarate. 2,5-Dioxopentanoate + NADP+ + H2O <=> 2-Oxoglutarate + NADPH + H+ (R00264, EC 1.2.1.26). Catalysed by 2,5-dioxopentanoate dehydrogenase: Swoo_2824.
  2,5-Dioxopentanoate => 2-Oxoglutarate. 2,5-Dioxopentanoate + NAD+ + H2O <=> 2-Oxoglutarate + NADH + H+ (R11768, EC 1.2.1.-). Catalysed by alpha-ketoglutaric semialdehyde dehydrogenase: Swoo_0813.
  D-Ribulose 5-phosphate <=> D-Xylulose 5-phosphate (R01529, EC 5.1.3.1). Catalysed by ribulose-phosphate 3-epimerase: Swoo_0346.

Compounds on the reference map, across all species
Pyruvate; 2-Oxoglutarate; UDP-glucose; D-Glucose 1-phosphate; Glycerone phosphate; Glycerol; UDP-glucuronate; D-Xylose; D-Glucuronate; D-Ribulose 5-phosphate; 2-Dehydro-3-deoxy-D-gluconate; D-Arabinose; D-Xylulose 5-phosphate; L-Arabinose; Glycolaldehyde; D-Ribulose; D-Xylulose; L-Xylulose; D-Galacturonate; Xylitol; 2,5-Dioxopentanoate; Pectate; Ribitol; D-Lyxose; D-Xylonate; L-Ribulose; D-Mannonate; L-Arabitol; D-Tagaturonate; 3-Dehydro-L-gulonate; Pectin; CDP-ribitol; L-Gulonate; D-Altronate; D-Fructuronate; D-Ribitol 5-phosphate; L-Ribulose 5-phosphate; L-Lyxose; D-Arabitol; D-Xylonolactone; Digalacturonate; L-Glyceraldehyde; D-Xylono-1,4-lactone; beta-D-Glucuronoside; L-Xylulose 5-phosphate; 2-Dehydro-3-deoxy-D-xylonate; 5-Dehydro-4-deoxy-D-glucuronate; (4S)-4,6-Dihydroxy-2,5-dioxohexanoate; (4R,5S)-4,5,6-Trihydroxy-2,3-dioxohexanoate; D-Glucuronate 1-phosphate; L-Xylonate; L-Lyxonate; 4-(4-Deoxy-alpha-D-gluc-4-enuronosyl)-D-galacturonate; L-Xylulose 1-phosphate; 3-Dehydro-L-gulonate 6-phosphate; L-Galactonate; 2-Dehydro-3-deoxy-L-galactonate; D-Ribulose 1-phosphate; 4-Deoxy-L-threo-hex-4-enopyranuronate

Name of this pathway: Pentose and glucuronate interconversions - Shewanella woodyi
KEGG pathway swd00040
Class: Metabolism > Carbohydrate metabolism

Related pathways
  Glycolysis / Gluconeogenesis; Citrate cycle (TCA cycle); Pentose phosphate pathway; Galactose metabolism; Ascorbate and aldarate metabolism; Starch and sucrose metabolism; Amino sugar and nucleotide sugar metabolism; Glycerolipid metabolism; Inositol phosphate metabolism; Riboflavin metabolism
